One subsystem of EMBL GEMs Thermosipho affectus ik275mar, a genome-scale metabolic model of Thermosipho affectus ik275mar: 6 reactions and 6 genes.
The model file names no subsystems; reactions are grouped by the subsystem or pathway that their identifiers have in BiGG, VMH, KEGG or MetaCyc, so a group may be only a fragment of its pathway.

reaction | equation | compartment | EC | gene rule | PMID
Alanine racemase | L-Alanine ⇌ D-Alanine | cytosol | 5.1.1.1 | WP_077198375.1 | -
L-alanine transaminase | 2-Oxoglutarate + L-Alanine ⇌ L-Glutamate + Pyruvate | cytosol | 2.6.1.2 | WP_075666278.1 | -
Aspartate transaminase | 2-Oxoglutarate + L-Aspartate ⇌ L-Glutamate + Oxaloacetate | cytosol | 2.6.1.1 | WP_075666278.1 or WP_077198037.1 | -
E L-alanine-alpha-keto acid aminotransferase | L-Alanine + Oxaloacetate ⇌ L-Aspartate + Pyruvate | cytosol | 2.6.1.12 | WP_075665352.1 | -
L-aspartase | L-Aspartate → Fumarate + Ammonium | cytosol | 4.3.1.1 | WP_075666368.1 | -
L-asparaginase | L-Asparagine + H2O → L-Aspartate + Ammonium | cytosol | 3.5.1.38 | WP_075665945.1 | -

Subsystem: Alanine and Aspartate Metabolism